Tricarboxylic acid cycle in Halorubrum saccharovorum

Class: Carbohydrate metabolism. Proteins placed by automatic annotation (unreviewed entries).

Sub-pathway: (S)-malate from fumarate
Step 1 of 1: fumarate hydratase (EC 4.2.1.2). Genes: aspA (FK85_29895, A0A081EXH6)
  (S)-malate = fumarate + H2O [RHEA:12460]

Sub-pathway: isocitrate from oxaloacetate
Step 1 of 2: citrate synthase (unknown stereospecificity) (EC 2.3.3.16); citrate (Si)-synthase (EC 2.3.3.1). Genes: FK85_25970 (A0A0F8AYC7)
  oxaloacetate + acetyl-CoA + H2O = citrate + CoA + H(+) [RHEA:16845]
